Gluconeogenesis in Thermobacillus composti KWC4

Class: Carbohydrate biosynthesis. Proteins placed by automatic annotation (unreviewed entries).

Member: glucose-6-phosphate isomerase (EC 5.3.1.9). Genes: pgi (Theco_0615, L0ECD2)
  alpha-D-glucose 6-phosphate = beta-D-fructose 6-phosphate [RHEA:11816]
Member: triose-phosphate isomerase (EC 5.3.1.1). Genes: tpiA (Theco_3485, L0EJV5)
  D-glyceraldehyde 3-phosphate = dihydroxyacetone phosphate [RHEA:18585]
Member: L-serine ammonia-lyase (EC 4.3.1.17). Genes: Theco_1236 (L0EC91)
  L-serine = pyruvate + NH4(+) [RHEA:19169]
